A KEGG organism pathway
Organism: Agromyces badenianii (Prokaryotes > Bacteria > Actinomycetota > Agromyces)
Genes are placed on KEGG's reference pathway by orthology. The organism may not use every step.
Only part of this genome's gene assignments is listed here.

[Genes]
DCE93_10855: RNA degradosome polyphosphate kinase [K00937; EC 2.7.4.1]
DCE93_05480: polyribonucleotide nucleotidyltransferase [K00962; EC 2.7.7.8]
DCE93_14290: CCA tRNA nucleotidyltransferase [K00970; EC 2.7.7.19]
DCE93_03725: phosphopyruvate hydratase [K01689; EC 4.2.1.11]
recQ (DCE93_12240): DNA helicase RecQ [K03654; EC 5.6.2.4]
DCE93_12865: recombinase RecQ [K03654; EC 5.6.2.4]
groL (DCE93_10730): chaperonin GroEL [K04077; EC 5.6.1.7]
DCE93_01750: ATP-dependent RNA helicase [K05592; EC 5.6.2.7]
DCE93_07780: ribonuclease E/G [K08300; EC 3.1.26.12]

The pathway described above: RNA degradation - Agromyces badenianii
KEGG pathway agm03018
Class: Genetic Information Processing > Folding, sorting and degradation

The correct processing, quality control and turnover of cellular RNA molecules are critical to many aspects in the expression of genetic information. In eukaryotes, two major pathways of mRNA decay exist and both pathways are initiated by poly(A) shortening of the mRNA. In the 5' to 3' pathway, this is followed by decapping which then permits the 5' to 3' exonucleolytic degradation of transcripts. In the 3' to 5' pathway, the exosome, a large multisubunit complex, plays a key role. The exosome exists in archaeal cells, too. In bacteria, endoribonuclease E, a key enzyme involved in RNA decay and processing, organizes a protein complex called degradosome. RNase E or R interacts with the phosphate-dependent exoribonuclease polynucleotide phosphorylase, DEAD-box helicases, and additional factors in the RNA-degrading complex.
